Intracellular auxin transport

Organism: Digitaria exilis
Source: Plant Reactome R-DEX-8868949; GO: obsolete auxin homeostasis (GO:0010252)

Inferred computationally, by protein orthology, from the curated rice pathway; names of forms and residue numbers follow that pathway's proteins.

Parent pathway: Auxin transport

Steps (the source gives no order):

Step 1. PIN LIKES mediated auxin transport from endoplasmic reticulum to cytosol
Reaction: IAA [endoplasmic reticulum lumen] -> IAA [cytosol]
Enzyme or catalyst: PILS homolog auxin transporter [endoplasmic reticulum membrane], auxin transmembrane transporter activity
Where:
  IAA = indole-3-acetic acid
  PILS homolog auxin transporter = any of Homologues of PILS1, Dexi1A01G0020060, Homologues of PILS6a, Homologues of PILS7a
  Homologues of PILS1 = any of Dexi2A01G0021630, Dexi2B01G0020190, Dexi2B01G0020200
  Homologues of PILS6a = any of Dexi5B01G0030950, Dexi5A01G0030630
  Homologues of PILS7a = any of Dexi2A01G0025530, Dexi2B01G0024150

Step 2. IAA transport from vacuolar lumen to cytoplasm: WAT1 mediated
Reaction: IAA [plant-type vacuole lumen] -> IAA [cytosol]
Enzyme or catalyst: Homologues of WAT1 homolog [plant-type vacuole membrane], auxin transmembrane transporter activity
Where:
  Homologues of WAT1 homolog = any of Dexi6B01G0020450, Dexi6A01G0021440

Genes (10): Dexi1A01G0020060, Dexi2A01G0021630, Dexi2A01G0025530, Dexi2B01G0020190, Dexi2B01G0020200, Dexi2B01G0024150, Dexi5A01G0030630, Dexi5B01G0030950, Dexi6A01G0021440, Dexi6B01G0020450